Pathway: Base excision repair - Pedobacter ginsengisoli
KEGG pathway pgs03410
Organism: Pedobacter ginsengisoli (Prokaryotes > Bacteria > Bacteroidota > Pedobacter)
Genes are placed on KEGG's reference pathway by orthology. The organism may not use every step.
Only part of this genome's gene assignments is listed here.
Class: Genetic Information Processing > Replication and repair

Base excision repair (BER) is the predominant DNA damage repair pathway for the processing of small base lesions, derived from oxidation and alkylation damages. BER is normally defined as DNA repair initiated by lesion-specific DNA glycosylases and completed by either of the two sub-pathways: short-patch BER where only one nucleotide is replaced and long-patch BER where 2-13 nucleotides are replaced. Each sub-pathway of BER relies on the formation of protein complexes that assemble at the site of the DNA lesion and facilitate repair in a coordinated fashion. This process of complex formation appears to provide an increase in specificity and efficiency to the BER pathway, thereby facilitating the maintenance of genome integrity by preventing the accumulation of highly toxic repair intermediates.

## Genes
  xth (CPT03_18500): exodeoxyribonuclease III [K01142; EC 3.1.11.2]
  CPT03_18185: DNA-3-methyladenine glycosylase I [K01246; EC 3.2.2.20]
  CPT03_21700: DNA repair protein [K01247; EC 3.2.2.21]
  CPT03_13000: DNA ligase (NAD(+)) LigA [K01972; EC 6.5.1.2]
  CPT03_18175: DNA polymerase I [K02335; EC 2.7.7.7]
  mutY (CPT03_19420): A/G-specific adenine glycosylase [K03575; EC 3.2.2.31]
  CPT03_02765: uracil-DNA glycosylase [K03648; EC 3.2.2.27]
  CPT03_08990: 3-methyladenine DNA glycosylase [K03652; EC 3.2.2.21]
  recJ (CPT03_15490): single-stranded-DNA-specific exonuclease RecJ [K07462; EC 3.1.-.-]
  nth (CPT03_14915): endonuclease III [K10773; EC 3.2.2.-, 4.2.99.18]
